Transport, Outer Membrane in Spongiibacter marinus DSM 19753
Subsystem of EMBL GEMs Spongiibacter marinus DSM 19753, a genome-scale metabolic model of Spongiibacter marinus DSM 19753. It holds 15 reactions and 16 genes.
The model file names no subsystems; reactions are grouped by the subsystem or pathway that their identifiers have in BiGG, VMH, KEGG or MetaCyc, so a group may be only a fragment of its pathway.

reaction | equation | compartment | EC | gene rule | PMID
3MBtex: 3-methylbutanoic acid transport via diffusion (extracellular to periplasm) | 3-Methylbutanoic acid [extracellular space] ⇌ 3-Methylbutanoic acid [periplasm] | several | - | WP_051170842.1 or WP_084497882.1 | -
ASO4tex: Arsenate transporter (extracellular to periplasm) | Arsenate [extracellular space] ⇌ Arsenate [periplasm] | several | - | WP_051170842.1 or WP_084497882.1 | -
BTOHtex: Butanol transport via diffusion (extracellular to periplasm) | Butanol [extracellular space] ⇌ Butanol [periplasm] | several | - | WP_051170842.1 or WP_084497882.1 | -
CHOLS_ex: CHOLS LPAREN ex RPAREN | Choline sulfate [extracellular space] ⇌ Choline sulfate [periplasm] | several | - | WP_027872688.1 | -
FEENTERtonex: Fe-enterobactin transport via ton system (extracellular) | Fe-enterobactin [extracellular space] + H+ [periplasm] → H+ [cytosol] + Fe-enterobactin [periplasm] | several | - | (WP_027873127.1 and WP_027874341.1 and WP_027874342.1 and WP_027874661.1) or (WP_027873127.1 and WP_027874341.1 and WP_027874342.1 and WP_084498026.1) | -
GUAtex: Guanine transport via diffusion (extracellular to periplasm) | Guanine [extracellular space] ⇌ Guanine [periplasm] | several | - | WP_051170842.1 or WP_084497882.1 | -
HPAtex: 4-hydroxyphenylacetate transport via diffusion (extracellular to periplasm) | 4-Hydroxyphenylacetate [extracellular space] ⇌ 4-Hydroxyphenylacetate [periplasm] | several | - | WP_027874517.1 | -
K2L4Atex: KDO(2)-lipid IV A transport via vector (periplasm to extracellular) | KDO(2)-lipid IV(A) [periplasm] → KDO(2)-lipid IV(A) [extracellular space] | several | - | - | -
OXFOtex: Oxalate:Formate antiporter (extracellular to periplasm) | Oxalate [extracellular space] ⇌ Oxalate [periplasm] | several | - | WP_051170842.1 or WP_084497882.1 | -
SALCHS4FEtonex: Salmochelin S4 Fe III transport via ton system extracellular | H+ [periplasm] + Salmochelin-S4-Fe-III [extracellular space] → H+ [cytosol] + Salmochelin-S4-Fe-III [periplasm] | several | - | (WP_027873127.1 and WP_027873448.1 and WP_027874341.1 and WP_027874342.1) or (WP_027873127.1 and WP_027874341.1 and WP_027874342.1 and WP_027874661.1) or (WP_027873127.1 and WP_027874341.1 and WP_027874342.1 and WP_027874811.1) or (WP_027873127.1 and WP_027874341.1 and WP_027874342.1 and WP_084497881.1) | -
TOLtex: Toluene  outer membrane porin transport | Toluene [extracellular space] ⇌ Toluene [periplasm] | several | - | WP_051170842.1 or WP_084497882.1 | -
NOVBCNtex: Novobiocin transport via diffusion (extracellular to periplasm) | Novobiocin [extracellular space] ⇌ Novobiocin [periplasm] | several | - | none (spontaneous) | -
NOVBCNtpp: Novobiocin transport via TolC system | H+ [periplasm] + Novobiocin [periplasm] → H+ [cytosol] + Novobiocin [extracellular space] | several | - | (WP_027872855.1 and WP_036255759.1 and WP_051170883.1) or (WP_027874759.1 and WP_036255759.1 and WP_051170883.1) | -
RFAMPtex: Rifampin transport via diffusion (extracellular to periplasm) | Rifampin [extracellular space] ⇌ Rifampin [periplasm] | several | - | none (spontaneous) | -
RFAMPtpp: Rifampin transport via TolC system | H+ [periplasm] + Rifampin [periplasm] → H+ [cytosol] + Rifampin [extracellular space] | several | - | (WP_027872855.1 and WP_036255759.1 and WP_051170883.1) or (WP_027874759.1 and WP_036255759.1 and WP_051170883.1) | -